C5-Branched dibasic acid metabolism - Desulfoscipio gibsoniae
KEGG pathway dgi00660
Organism: Desulfoscipio gibsoniae (Prokaryotes > Bacteria > Clostridia > Desulfoscipio)
Derived from the reference map by orthology, which does not show that the pathway is active here.
Class: Metabolism > Carbohydrate metabolism

Isoleucine biosynthesis, pyruvate => 2-oxobutanoate (module M00535, partly present)
(1) Pyruvate => (R)-2-Methylmalate. Reaction R07399. No gene is listed for this step.
(2) (R)-2-Methylmalate <=> 2-Methylmaleate. (R)-2-Methylmalate <=> 2-Methylmaleate + H2O (R03896, EC 4.2.1.35). Catalysed by 3-isopropylmalate/(R)-2-methylmalate dehydratase large subunit: Desgi_0595, Desgi_2647; 3-isopropylmalate/(R)-2-methylmalate dehydratase small subunit: Desgi_0596, Desgi_2646.
(3) 2-Methylmaleate <=> D-erythro-3-Methylmalate. 2-Methylmaleate + H2O <=> D-erythro-3-Methylmalate (R03898, EC 4.2.1.35). Catalysed by 3-isopropylmalate/(R)-2-methylmalate dehydratase large subunit: Desgi_0595, Desgi_2647; 3-isopropylmalate/(R)-2-methylmalate dehydratase small subunit: Desgi_0596, Desgi_2646.
(4) D-erythro-3-Methylmalate <=> 2-Oxobutanoate. 2-Oxobutanoate + CO2 + NADH + H+ <=> D-erythro-3-Methylmalate + NAD+ (R00994, EC 1.1.1.85). Catalysed by 3-isopropylmalate dehydrogenase: Desgi_0597.

Further reactions
  Pyruvate => (S)-2-Acetolactate. (S)-2-Acetolactate + CO2 <=> 2 Pyruvate (R00226, EC 2.2.1.6). Catalysed by acetolactate synthase I/II/III large subunit: Desgi_0590, Desgi_0593, Desgi_3422; acetolactate synthase I/III small subunit: Desgi_0591, Desgi_2360.
  Itaconate <=> Itaconyl-CoA. ATP + Itaconate + CoA <=> ADP + Orthophosphate + Itaconyl-CoA (R02404, EC 6.2.1.5). Catalysed by succinyl-CoA synthetase alpha subunit: Desgi_1955; succinyl-CoA synthetase beta subunit: Desgi_1954.
